Organism: Olea europaea
Source: MapMan bin assignment (PLAZA 5.0)

Kinase component ATG1 (5):
Oeu001845.1, Oeu013147.1, Oeu015845.1, Oeu030559.1, Oeu053775.1

Accessory component ATG13 (6):
Oeu003954.1, Oeu028496.1, Oeu037791.1, Oeu039760.1, Oeu061047.1, Oeu064761.1

Multifunctional scaffold component ATG11 (1):
Oeu024893.2

Accessory component ATG101 (1):
Oeu004887.1

MapMan bin: Protein homeostasis > autophagy > initiation complex
Identifier: 19.3.1
Parent bin: Protein homeostasis > autophagy
Child terms with annotated genes: Protein homeostasis > autophagy > initiation complex > kinase component ATG1 (5); Protein homeostasis > autophagy > initiation complex > accessory component ATG13 (6); Protein homeostasis > autophagy > initiation complex > multifunctional scaffold component ATG11 (1); Protein homeostasis > autophagy > initiation complex > accessory component ATG101 (1)
